Organism: Secale cereale
Source: MapMan bin assignment (PLAZA 5.0)

Biosynthesis (37):
GWHGASIY037597, GWHGASIY021077, GWHGASIY027281, GWHGASIY010287, GWHGASIY021080, GWHGASIY016087, GWHGASIY021076, GWHGASIY033411, GWHGASIY021075, GWHGASIY033375, GWHGASIY043259, GWHGASIY034746, GWHGASIY004318, GWHGASIY021847, GWHGASIY033410, GWHGASIY033368, GWHGASIY033383, GWHGASIY021073, GWHGASIY038863, GWHGASIY027529, GWHGASIY010286, GWHGASIY025328, GWHGASIY021074, GWHGASIY035182, GWHGASIY033377,
GWHGASIY012643, GWHGASIY039157, GWHGASIY031936, GWHGASIY040583, GWHGASIY038829, GWHGASIY028485, GWHGASIY028481, GWHGASIY033380, GWHGASIY009654, GWHGASIY004074, GWHGASIY028263, GWHGASIY019583

Modification and degradation (19):
GWHGASIY002491, GWHGASIY007543, GWHGASIY010025, GWHGASIY012356, GWHGASIY012402, GWHGASIY016876, GWHGASIY016877, GWHGASIY018976, GWHGASIY020797, GWHGASIY024013, GWHGASIY024015, GWHGASIY025555, GWHGASIY026026, GWHGASIY026027, GWHGASIY030069, GWHGASIY038068, GWHGASIY039888, GWHGASIY040040, GWHGASIY040350

MapMan bin: Cell wall organisation > hemicellulose > xyloglucan
Identifier: 21.2.1
Parent bin: Cell wall organisation > hemicellulose
Child terms with annotated genes: Cell wall organisation > hemicellulose > xyloglucan > biosynthesis (37); Cell wall organisation > hemicellulose > xyloglucan > modification and degradation (19)
